Selenocysteinyl-tRNA(Sec) biosynthesis in Roseivivax jejudonensis

Class: Aminoacyl-tRNA biosynthesis. Proteins placed by automatic annotation (unreviewed entries).

Sub-pathway: L-seryl-tRNA(Sec) from L-serine and tRNA(Sec)
Step 1 of 1: serine--tRNA ligase (EC 6.1.1.11). Genes: serS (ROJ8625_01383, A0A1X6YT36)
  tRNA(Sec) + L-serine + ATP = L-seryl-tRNA(Sec) + AMP + diphosphate + H(+) [RHEA:42580]
  tRNA(Ser) + L-serine + ATP = L-seryl-tRNA(Ser) + AMP + diphosphate + H(+) [RHEA:12292]
